Purine nucleoside salvage in Pelagibacterium halotolerans B2

Class: Purine metabolism. Proteins placed by automatic annotation (unreviewed entries).

Other members. Genes: KKY_24 (G4RFQ8)
